Organism: Cavia porcellus. Proteins placed by automatic annotation (unreviewed entries).

Sub-pathway: S-methyl-5-thio-alpha-D-ribose 1-phosphate from S-methyl-5'-thioadenosine (phosphorylase route)
Step 1 of 1: S-methyl-5'-thioadenosine phosphorylase (EC 2.4.2.28). Genes: Mtap (H0UUT5), MTAP (A0A286Y2B8)
  S-methyl-5'-thioadenosine + phosphate = 5-(methylsulfanyl)-alpha-D-ribose 1-phosphate + adenine [RHEA:11852]

Sub-pathway: L-methionine from S-methyl-5-thio-alpha-D-ribose 1-phosphate
Step 1 of 6: S-methyl-5-thioribose-1-phosphate isomerase (EC 5.3.1.23). Genes: MRI1 (H0VN61)
  5-(methylsulfanyl)-alpha-D-ribose 1-phosphate = 5-(methylsulfanyl)-D-ribulose 1-phosphate [RHEA:19989]
Step 2 of 6: methylthioribulose 1-phosphate dehydratase (EC 4.2.1.109). Genes: APIP (H0V025)
  5-(methylsulfanyl)-D-ribulose 1-phosphate = 5-methylsulfanyl-2,3-dioxopentyl phosphate + H2O [RHEA:15549]
Step 3 of 6: acireductone synthase (EC 3.1.3.77). Genes: ENOPH1 (H0VTS8)
  5-methylsulfanyl-2,3-dioxopentyl phosphate + H2O = 1,2-dihydroxy-5-(methylsulfanyl)pent-1-en-3-one + phosphate [RHEA:21700]
Step 5 of 6: acireductone dioxygenase (Ni(2+)-requiring) (EC 1.13.11.53); acireductone dioxygenase (Fe(2+)-requiring) (EC 1.13.11.54). Genes: ADI1 (H0VZQ2)
  1,2-dihydroxy-5-(methylsulfanyl)pent-1-en-3-one + O2 = 3-(methylsulfanyl)propanoate + CO + formate + 2 H(+) [RHEA:14161]
  1,2-dihydroxy-5-(methylsulfanyl)pent-1-en-3-one + O2 = 4-methylsulfanyl-2-oxobutanoate + formate + 2 H(+) [RHEA:24504]

Pathway: L-methionine biosynthesis via salvage pathway (amino-acid biosynthesis) in Cavia porcellus.
